Heme O biosynthesis in Paracoccus sanguinis

Class: Porphyrin-containing compound metabolism. Proteins placed by automatic annotation (unreviewed entries).

Sub-pathway: heme O from protoheme
Step 1 of 1: heme o synthase (EC 2.5.1.141). Genes: ctaB (SAMN05444276_101571, A0A1H2SAB6)
  heme b + (2E,6E)-farnesyl diphosphate + H2O = Fe(II)-heme o + diphosphate [RHEA:28070]
